One subsystem of EMBL GEMs Idiomarina xiamenensis 10 D 4, a genome-scale metabolic model of Idiomarina xiamenensis 10 D 4: 7 reactions and 7 genes.
The model file names no subsystems; reactions are grouped by the subsystem or pathway that their identifiers have in BiGG, VMH, KEGG or MetaCyc, so a group may be only a fragment of its pathway.

- L-Alanine <-> D-Alanine in the cytosol. Alanine racemase (EC 5.1.1.1), encoded by WP_008488687.1.
- L-Asparagine + H2O -> L-Aspartate + Ammonium in the periplasm. L-asparaginase (EC 3.5.1.38), encoded by WP_008487382.1.
- L-Asparagine + H2O -> L-Aspartate + Ammonium in the cytosol. L-asparaginase (EC 3.5.1.38), encoded by WP_008487330.1 or WP_008487382.1.
- L-Aspartate + ATP + L-Glutamine + H2O -> AMP + L-Asparagine + L-Glutamate + H+ + Diphosphate in the cytosol. Asparagine synthase (glutamine-hydrolysing) (EC 6.3.5.4), encoded by WP_008489044.1.
- 2-Oxoglutarate + L-Aspartate <-> L-Glutamate + Oxaloacetate in the cytosol. Aspartate transaminase (EC 2.6.1.1), encoded by WP_008489880.1.
- L-Aspartate + ATP + Ammonium -> AMP + L-Asparagine + H+ + Diphosphate in the cytosol. Asparagine synthetase (EC 6.3.1.1), encoded by WP_008487138.1.
- L-Aspartate + H2O + O2 -> Hydrogen peroxide + Ammonium + Oxaloacetate in the cytosol. L-aspartate oxidase (EC 1.4.3.2), encoded by WP_008487970.1.

Subsystem: Alanine and Aspartate Metabolism